Vesicle trafficking > ER export trafficking > Coat protein II (COPII) coatomer machinery > coat protein recruiting > guanyl-nucleotide exchange factor (Sec12)
Cardamine hirsuta, MapMan bin assignment (PLAZA 5.0)

Identifier: 22.1.1.2.2
Parent bin: Vesicle trafficking > ER export trafficking > Coat protein II (COPII) coatomer machinery > coat protein recruiting

Genes assigned to this bin (2):
- CARHR143990
- CARHR257330
